Organism: Phaeocystidibacter marisrubri. Proteins placed by automatic annotation (unreviewed entries).

Sub-pathway: 2-hydroxy-3-oxobutyl phosphate from D-ribulose 5-phosphate
Step 1 of 1: 3,4-dihydroxy-2-butanone-4-phosphate synthase (EC 4.1.99.12). Genes: ribB (F8C82_05520, A0A6L3ZIN1)
  D-ribulose 5-phosphate = (2S)-2-hydroxy-3-oxobutyl phosphate + formate + H(+) [RHEA:18457]

Sub-pathway: 5-amino-6-(D-ribitylamino)uracil from GTP
Step 2 of 4: diaminohydroxyphosphoribosylaminopyrimidine deaminase (EC 3.5.4.26); 5-amino-6-(5-phosphoribosylamino)uracil reductase (EC 1.1.1.193). Genes: ribD (F8C82_05015, A0A6L3ZM33)
  2,5-diamino-6-hydroxy-4-(5-phosphoribosylamino)-pyrimidine + H2O + H(+) = 5-amino-6-(5-phospho-D-ribosylamino)uracil + NH4(+) [RHEA:21868]
  5-amino-6-(5-phospho-D-ribitylamino)uracil + NADP(+) = 5-amino-6-(5-phospho-D-ribosylamino)uracil + NADPH + H(+) [RHEA:17845]

Sub-pathway: riboflavin from 2-hydroxy-3-oxobutyl phosphate and 5-amino-6-(D-ribitylamino)uracil
Step 1 of 2: 6,7-dimethyl-8-ribityllumazine synthase (EC 2.5.1.78). Genes: ribH (F8C82_03735, A0A6L3ZK50)
  (2S)-2-hydroxy-3-oxobutyl phosphate + 5-amino-6-(D-ribitylamino)uracil = 6,7-dimethyl-8-(1-D-ribityl)lumazine + phosphate + 2 H2O + H(+) [RHEA:26152]

Pathway: riboflavin biosynthesis (cofactor biosynthesis) in Phaeocystidibacter marisrubri.
